Adenosylcobalamin biosynthesis in Pelotomaculum thermopropionicum SI

Class: Cofactor biosynthesis. Proteins placed by automatic annotation (unreviewed entries).

Sub-pathway: cob(II)yrinate a,c-diamide from sirohydrochlorin (anaerobic route)
Step 6 of 10: cobalt-precorrin-5B (C(1))-methyltransferase (EC 2.1.1.195). Genes: cbiD (PTH_0951, A5D3Q2)
  Co-precorrin-5B + S-adenosyl-L-methionine = Co-precorrin-6A + S-adenosyl-L-homocysteine [RHEA:26285]
Step 10 of 10: cobyrinate a,c-diamide synthase (glutamine-hydrolyzing) (EC 6.3.5.11). Genes: CobB (PTH_0959, A5D3N5)
  cob(II)yrinate + 2 L-glutamine + 2 ATP + 2 H2O = cob(II)yrinate a,c diamide + 2 L-glutamate + 2 ADP + 2 phosphate + 2 H(+) [RHEA:26289]

Sub-pathway: adenosylcobalamin from cob(II)yrinate a,c-diamide
Step 5 of 7: adenosylcobinamide-phosphate guanylyltransferase (EC 2.7.7.62); adenosylcobinamide kinase (EC 2.7.1.156). Genes: CobU (PTH_1311, A5D2P4)
  adenosylcob(III)inamide phosphate + GTP + H(+) = adenosylcob(III)inamide-GDP + diphosphate [RHEA:22712]
  adenosylcob(III)inamide + GTP = adenosylcob(III)inamide phosphate + GDP + H(+) [RHEA:15765]
  adenosylcob(III)inamide + ATP = adenosylcob(III)inamide phosphate + ADP + H(+) [RHEA:15769]
Step 7 of 7: adenosylcobinamide-GDP ribazoletransferase (EC 2.7.8.26). Genes: CobS (PTH_1313, A5D2P6)
  alpha-ribazole + adenosylcob(III)inamide-GDP = adenosylcob(III)alamin + GMP + H(+) [RHEA:16049]
  alpha-ribazole 5'-phosphate + adenosylcob(III)inamide-GDP = adenosylcob(III)alamin 5'-phosphate + GMP + H(+) [RHEA:23560]

Not placed at a step:
Member: threonine-phosphate decarboxylase (EC 4.1.1.81). Genes: HisC (PTH_1314, A5D2P7)
  O-phospho-L-threonine + H(+) = (R)-1-aminopropan-2-yl phosphate + CO2 [RHEA:11492]
Other members. Genes: CbiB (PTH_1312, A5D2P5), CobH (PTH_0957, A5D3N3), CbiM (PTH_0949, A5D3Q0), PTH_0952 (A5D3Q3), CobF (PTH_0953, A5D3Q4), CobM (PTH_0954, A5D3Q5), PTH_0956 (A5D3Q7)
